Organism: Skermanella stibiiresistens SB22. Proteins placed by automatic annotation (unreviewed entries).

Member: glycine hydroxymethyltransferase (EC 2.1.2.1); D-alanine 2-hydroxymethyltransferase (EC 2.1.2.7). Genes: glyA (N825_07575, W9GZG5), glyA (N825_02045, W9HFM1)
  (6R)-5,10-methylene-5,6,7,8-tetrahydrofolate + glycine + H2O = (6S)-5,6,7,8-tetrahydrofolate + L-serine [RHEA:15481]
  (6R)-5,10-methylene-5,6,7,8-tetrahydrofolate + D-alanine + H2O = 2-methylserine + (6S)-5,6,7,8-tetrahydrofolate [RHEA:10064]
Member: methylenetetrahydrofolate reductase (NADH) (EC 1.5.1.54); methylenetetrahydrofolate reductase [NAD(P)H] (EC 1.5.1.20). Genes: metF (N825_06805, W9H006)
  (6S)-5-methyl-5,6,7,8-tetrahydrofolate + NAD(+) = (6R)-5,10-methylene-5,6,7,8-tetrahydrofolate + NADH + H(+) [RHEA:19821]
Member: methenyltetrahydrofolate cyclohydrolase (EC 3.5.4.9); methylenetetrahydrofolate dehydrogenase (NADP(+)) (EC 1.5.1.5). Genes: folD (N825_01240, W9H8G7)
  (6R)-5,10-methenyltetrahydrofolate + H2O = (6R)-10-formyltetrahydrofolate + H(+) [RHEA:23700]
  (6R)-5,10-methylene-5,6,7,8-tetrahydrofolate + NADP(+) = (6R)-5,10-methenyltetrahydrofolate + NADPH [RHEA:22812]

Pathway: tetrahydrofolate interconversion (one-carbon metabolism) in Skermanella stibiiresistens SB22.
